Glycolysis in Ureibacillus antri

Class: Carbohydrate degradation. Proteins placed by automatic annotation (unreviewed entries).

Sub-pathway: D-glyceraldehyde 3-phosphate and glycerone phosphate from D-glucose
Step 2 of 4: glucose-6-phosphate isomerase (EC 5.3.1.9). Genes: pgi (EK386_06785, A0A3S0P6V1), pgi (EK386_05405, A0A3S0RX04)
  alpha-D-glucose 6-phosphate = beta-D-fructose 6-phosphate [RHEA:11816]
Step 3 of 4: 6-phosphofructokinase (EC 2.7.1.11). Genes: pfkA (EK386_01945, A0A432LFH9)
  beta-D-fructose 6-phosphate + ATP = beta-D-fructose 1,6-bisphosphate + ADP + H(+) [RHEA:16109]

Sub-pathway: D-glyceraldehyde 3-phosphate from glycerone phosphate
Step 1 of 1: triose-phosphate isomerase (EC 5.3.1.1). Genes: tpiA (EK386_18355, A0A432L7B2)
  D-glyceraldehyde 3-phosphate = dihydroxyacetone phosphate [RHEA:18585]

Sub-pathway: pyruvate from D-glyceraldehyde 3-phosphate
Step 2 of 5: phosphoglycerate kinase (EC 2.7.2.3). Genes: pgk (EK386_18350, A0A3S0QMW6)
  (2R)-3-phosphoglycerate + ATP = (2R)-3-phospho-glyceroyl phosphate + ADP [RHEA:14801]
Step 3 of 5: phosphoglycerate mutase (2,3-diphosphoglycerate-dependent) (EC 5.4.2.11); phosphoglycerate mutase (2,3-diphosphoglycerate-independent) (EC 5.4.2.12). Genes: gpmI (EK386_18360, A0A432L7C7)
  (2R)-2-phosphoglycerate = (2R)-3-phosphoglycerate [RHEA:15901]
Step 4 of 5: phosphopyruvate hydratase (EC 4.2.1.11). Genes: eno (EK386_18365, A0A432L7F4)
  (2R)-2-phosphoglycerate = phosphoenolpyruvate + H2O [RHEA:10164]
Step 5 of 5: pyruvate kinase (EC 2.7.1.40). Genes: pyk (EK386_01940, A0A432LFI3)
  pyruvate + ATP = phosphoenolpyruvate + ADP + H(+) [RHEA:18157]
